# Chlorocyclohexane and chlorobenzene degradation - Azonexus hydrophilus
KEGG pathway ahv00361
Organism: Azonexus hydrophilus (Prokaryotes > Bacteria > Betaproteobacteria > Azonexus)
Projected from a reference pathway through KEGG orthologs, so not all of it need apply to this organism.
Class: Metabolism > Xenobiotics biodegradation and metabolism

[Reactions]
  2,5-Dichloro-carboxymethylenebut-2-en-4-olide => 2,5-Dichloro-4-oxohex-2-enedioate. 2,5-Dichloro-carboxymethylenebut-2-en-4-olide + H2O <=> 2,5-Dichloro-4-oxohex-2-enedioate (R06835, EC 3.1.1.45). Catalysed by carboxymethylenebutenolidase: AADV58_00575.
  cis-2-Chloro-4-carboxymethylenebut-2-en-1,4-olide => 2-Chloromaleylacetate. cis-2-Chloro-4-carboxymethylenebut-2-en-1,4-olide + H2O <=> 2-Chloromaleylacetate (R05511, EC 3.1.1.45). Catalysed by carboxymethylenebutenolidase: AADV58_00575.
  trans-4-Carboxymethylenebut-2-en-4-olide => 2-Maleylacetate. trans-4-Carboxymethylenebut-2-en-4-olide + H2O <=> 2-Maleylacetate (R06838, EC 3.1.1.45). Catalysed by carboxymethylenebutenolidase: AADV58_00575.
  cis-4-Carboxymethylenebut-2-en-4-olide => 2-Maleylacetate. cis-4-Carboxymethylenebut-2-en-4-olide + H2O <=> 2-Maleylacetate (R03893, EC 3.1.1.45). Catalysed by carboxymethylenebutenolidase: AADV58_00575.
  Protoanemonin => cis-Acetylacrylate. Protoanemonin + H2O <=> cis-Acetylacrylate (R05510, EC 3.1.1.45). Catalysed by carboxymethylenebutenolidase: AADV58_00575.
  2,3,5-Trichlorodienelactone => 2,3,5-Trichloromaleylacetate. 2,3,5-Trichlorodienelactone + H2O <=> 2,3,5-Trichloromaleylacetate (R09136, EC 3.1.1.45). Catalysed by carboxymethylenebutenolidase: AADV58_00575.
